Organism: Psychrobacter aquaticus CMS 56. Proteins placed by automatic annotation (unreviewed entries).

Sub-pathway: acetoacetate from (S)-3-hydroxy-3-methylglutaryl-CoA
Step 1 of 1: hydroxymethylglutaryl-CoA lyase (EC 4.1.3.4). Genes: M917_1690 (U4TAB5)
  (3S)-3-hydroxy-3-methylglutaryl-CoA = acetoacetate + acetyl-CoA [RHEA:24404]

Pathway: (S)-3-hydroxy-3-methylglutaryl-CoA degradation (metabolic intermediate metabolism) in Psychrobacter aquaticus CMS 56.
